External stimuli response > pathogen > defense mechanisms > defensin activities > defensin (PDF2)
Magnolia biondii, MapMan bin assignment (PLAZA 5.0)

Identifier: 26.9.3.2.2
Parent bin: External stimuli response > pathogen > defense mechanisms > defensin activities

Genes assigned to this bin (1):
- MBI06_g26879_MAGBIO
